Lipid metabolism > lipid trafficking > acyl-CoA-binding protein activities > acyl-CoA-binding protein (ACBP4/5)
Zea mays, MapMan bin assignment (MapMan store resource 537)

Identifier: 5.7.1.2
Parent bin: Lipid metabolism > lipid trafficking > acyl-CoA-binding protein activities

Genes assigned to this bin (1):
- LOC100285710 (acyl-CoA binding protein)
